Citric Acid Cycle in Hydrogenophaga intermedia S1
Subsystem of EMBL GEMs Hydrogenophaga intermedia S1, a genome-scale metabolic model of Hydrogenophaga intermedia S1. It holds 11 reactions and 16 genes.
The model file names no subsystems; reactions are grouped by the subsystem or pathway that their identifiers have in BiGG, VMH, KEGG or MetaCyc, so a group may be only a fragment of its pathway.

1. Oxoglutarate dehydrogenase (dihydrolipoamide S-succinyltransferase), EC 2.3.1.61
   Coenzyme A + S Succinyldihydrolipoamide → Succinyl-CoA + Dihydrolipoamide  (cytosol)
   Genes: WP_009517607.1

2. Succinyl-CoA synthetase (ADP-forming), EC 6.2.1.5
   ATP + Coenzyme A + Succinate ⇌ ADP + Phosphate + Succinyl-CoA  (cytosol)
   Genes: WP_009520696.1 and WP_009520697.1

3. Fumarase, EC 4.2.1.2
   Fumarate + H2O ⇌ L-Malate  (cytosol)
   Genes: WP_009518673.1 or WP_035621002.1

4. Malate dehydrogenase, EC 1.1.1.37
   L-Malate + Nicotinamide adenine dinucleotide ⇌ H+ + Nicotinamide adenine dinucleotide - reduced + Oxaloacetate  (cytosol)
   Genes: WP_009518804.1

5. Citrate synthase, EC 2.3.3.3
   Acetyl-CoA + H2O + Oxaloacetate → Citrate + Coenzyme A + H+  (cytosol)
   Genes: WP_009515869.1 or WP_009518812.1

6. Aconitase, EC 4.2.1.3
   Citrate ⇌ Isocitrate  (cytosol)
   Genes: WP_009518503.1 or WP_009518801.1

7. Aconitase (half-reaction B, Isocitrate hydro-lyase), EC 4.2.1.3
   Cis-Aconitate + H2O ⇌ Isocitrate  (cytosol)
   Genes: WP_009518503.1 or WP_009518801.1

8. Isocitrate dehydrogenase (NADP), EC 1.1.1.42
   Isocitrate + Nicotinamide adenine dinucleotide phosphate ⇌ 2-Oxoglutarate + CO2 + Nicotinamide adenine dinucleotide phosphate - reduced  (cytosol)
   Genes: WP_009515780.1 or WP_009515784.1

9. 2-Oxogluterate dehydrogenase, EC 2.3.1.61
   2-Oxoglutarate + Coenzyme A + Nicotinamide adenine dinucleotide → CO2 + Nicotinamide adenine dinucleotide - reduced + Succinyl-CoA  (cytosol)
   Genes: (WP_009517581.1 and WP_009517607.1 and WP_035620611.1) or (WP_009517607.1 and WP_009517608.1 and WP_035620611.1)

10. Aconitase (half-reaction A, Citrate hydro-lyase), EC 4.2.1.3
   Citrate ⇌ Cis-Aconitate + H2O  (cytosol)
   Genes: WP_009518503.1 or WP_009518801.1

11. Citrate lyase, EC 4.1.3.6
   Citrate → Acetate + Oxaloacetate  (cytosol)
   Genes: WP_009516076.1